FAD biosynthesis in Enteroscipio rubneri

Class: Cofactor biosynthesis. Proteins placed by automatic annotation (unreviewed entries).

Sub-pathway: FAD from FMN
Step 1 of 1: FAD synthase (EC 2.7.7.2); riboflavin kinase (EC 2.7.1.26). Genes: ribF (C2L71_03170, A0A2K2UD74)
  FMN + ATP + H(+) = FAD + diphosphate [RHEA:17237]
  riboflavin + ATP = FMN + ADP + H(+) [RHEA:14357]
